Tricarboxylic acid cycle in Polaribacter gangjinensis

Class: Carbohydrate metabolism. Proteins placed by automatic annotation (unreviewed entries).

Sub-pathway: (S)-malate from fumarate
Step 1 of 1: fumarate hydratase (EC 4.2.1.2). Genes: fumC (BTO13_04715, A0A2S7WAD9)
  (S)-malate = fumarate + H2O [RHEA:12460]

Sub-pathway: isocitrate from oxaloacetate
Step 1 of 2: citrate synthase (unknown stereospecificity) (EC 2.3.3.16); citrate (Si)-synthase (EC 2.3.3.1). Genes: BTO13_06630 (A0A2S7WEZ4)
  oxaloacetate + acetyl-CoA + H2O = citrate + CoA + H(+) [RHEA:16845]
Step 2 of 2: aconitate hydratase (EC 4.2.1.3). Genes: BTO13_03360 (A0A2S7W9V0)
  citrate = D-threo-isocitrate [RHEA:10336]

Sub-pathway: succinate from succinyl-CoA (ligase route)
Step 1 of 1: succinate--CoA ligase (ADP-forming) (EC 6.2.1.5); succinate--CoA ligase (GDP-forming) (EC 6.2.1.4). Genes: sucD (BTO13_04030, A0A2S7WA29), sucC (BTO13_04950, A0A2S7WBK7)
  succinate + ATP + CoA = succinyl-CoA + ADP + phosphate [RHEA:17661]
  GTP + succinate + CoA = succinyl-CoA + GDP + phosphate [RHEA:22120]
